Pentose phosphate pathway in Nocardioides antri

Class: Carbohydrate degradation. Proteins placed by automatic annotation (unreviewed entries).

Sub-pathway: D-glyceraldehyde 3-phosphate and beta-D-fructose 6-phosphate from D-ribose 5-phosphate and D-xylulose 5-phosphate (non-oxidative stage)
Step 2 of 3: transaldolase (EC 2.2.1.2). Genes: tal (F0U47_03435, A0A5B1MBF6)
  D-sedoheptulose 7-phosphate + D-glyceraldehyde 3-phosphate = D-erythrose 4-phosphate + beta-D-fructose 6-phosphate [RHEA:17053]

Sub-pathway: D-ribulose 5-phosphate from D-glucose 6-phosphate (oxidative stage)
Step 1 of 3: glucose-6-phosphate dehydrogenase (NADP(+)) (EC 1.1.1.49); glucose-6-phosphate dehydrogenase [NAD(P)(+)] (EC 1.1.1.363). Genes: zwf (F0U47_17430, A0A5B1LY09), zwf (F0U47_12325, A0A5B1M1W2), zwf (F0U47_07325, A0A5B1M679)
  D-glucose 6-phosphate + NADP(+) = 6-phospho-D-glucono-1,5-lactone + NADPH + H(+) [RHEA:15841]
Step 2 of 3: 6-phosphogluconolactonase (EC 3.1.1.31). Genes: pgl (F0U47_03425, A0A5B1M7L2)
  6-phospho-D-glucono-1,5-lactone + H2O = 6-phospho-D-gluconate + H(+) [RHEA:12556]
